L-histidine biosynthesis in Phenylobacterium hankyongense

Class: Amino-acid biosynthesis. Proteins placed by automatic annotation (unreviewed entries).

Sub-pathway: L-histidine from 5-phospho-alpha-D-ribose 1-diphosphate
Step 1 of 9: ATP phosphoribosyltransferase (EC 2.4.2.17). Genes: DJ021_08455 (A0A328AY32)
  1-(5-phospho-beta-D-ribosyl)-ATP + diphosphate = 5-phospho-alpha-D-ribose 1-diphosphate + ATP [RHEA:18473]
Step 2 of 9: phosphoribosyl-ATP diphosphatase (EC 3.6.1.31). Genes: hisE (DJ021_05930, A0A328AYL1)
  1-(5-phospho-beta-D-ribosyl)-ATP + H2O = 1-(5-phospho-beta-D-ribosyl)-5'-AMP + diphosphate + H(+) [RHEA:22828]
Step 3 of 9: phosphoribosyl-AMP cyclohydrolase (EC 3.5.4.19); phosphoribosyl-ATP diphosphatase (EC 3.6.1.31). Genes: hisI (DJ021_09015, A0A328B276)
  1-(5-phospho-beta-D-ribosyl)-5'-AMP + H2O = 1-(5-phospho-beta-D-ribosyl)-5-[(5-phospho-beta-D-ribosylamino)methylideneamino]imidazole-4-carboxamide [RHEA:20049]
  1-(5-phospho-beta-D-ribosyl)-ATP + H2O = 1-(5-phospho-beta-D-ribosyl)-5'-AMP + diphosphate + H(+) [RHEA:22828]
Step 4 of 9: 1-(5-phosphoribosyl)-5-[(5-phosphoribosylamino)methylideneamino]imidazole-4-carboxamide isomerase (EC 5.3.1.16). Genes: hisA (DJ021_05940, A0A328AXN6)
  1-(5-phospho-beta-D-ribosyl)-5-[(5-phospho-beta-D-ribosylamino)methylideneamino]imidazole-4-carboxamide = 5-[(5-phospho-1-deoxy-D-ribulos-1-ylimino)methylamino]-1-(5-phospho-beta-D-ribosyl)imidazole-4-carboxamide [RHEA:15469]
Step 5 of 9: imidazole glycerol-phosphate synthase (EC 4.3.2.10). Genes: hisF (DJ021_05935, A0A328B0C0)
  5-[(5-phospho-1-deoxy-D-ribulos-1-ylimino)methylamino]-1-(5-phospho-beta-D-ribosyl)imidazole-4-carboxamide + L-glutamine = D-erythro-1-(imidazol-4-yl)glycerol 3-phosphate + 5-amino-1-(5-phospho-beta-D-ribosyl)imidazole-4-carboxamide + L-glutamate + H(+) [RHEA:24793]
Step 5 of 9: imidazole glycerol-phosphate synthase (EC 4.3.2.10); glutaminase (EC 3.5.1.2). Genes: hisH (DJ021_05945, A0A328B4B2)
  5-[(5-phospho-1-deoxy-D-ribulos-1-ylimino)methylamino]-1-(5-phospho-beta-D-ribosyl)imidazole-4-carboxamide + L-glutamine = D-erythro-1-(imidazol-4-yl)glycerol 3-phosphate + 5-amino-1-(5-phospho-beta-D-ribosyl)imidazole-4-carboxamide + L-glutamate + H(+) [RHEA:24793]
  L-glutamine + H2O = L-glutamate + NH4(+) [RHEA:15889]
Step 6 of 9: imidazoleglycerol-phosphate dehydratase (EC 4.2.1.19). Genes: hisB (DJ021_05950, A0A328B2Y9)
  D-erythro-1-(imidazol-4-yl)glycerol 3-phosphate = 3-(imidazol-4-yl)-2-oxopropyl phosphate + H2O [RHEA:11040]
Step 7 of 9: histidinol-phosphate transaminase (EC 2.6.1.9). Genes: hisC (DJ021_02910, A0A328AUJ8)
  L-histidinol phosphate + 2-oxoglutarate = 3-(imidazol-4-yl)-2-oxopropyl phosphate + L-glutamate [RHEA:23744]
Step 9 of 9: histidinol dehydrogenase (EC 1.1.1.23). Genes: hisD (DJ021_14310, A0A328B0I9)
  L-histidinol + 2 NAD(+) + H2O = L-histidine + 2 NADH + 3 H(+) [RHEA:20641]
